MapMan bin: Lipid metabolism > lipid trafficking > endoplasmic reticulum-plasma membrane lipid transfer > endoplasmic reticulum-plasma membrane tethering protein (SYTa/b/c)
Species: Triticum dicoccoides
Database: MapMan bin assignment (PLAZA 5.0)
Identifier: 5.8.1.2
Parent bin: Lipid metabolism > lipid trafficking > endoplasmic reticulum-plasma membrane lipid transfer

Genes assigned to this bin (3):
- LOC119341785 (synaptotagmin-3-like)
- LOC119302677 (synaptotagmin-2-like)
- LOC119311356 (synaptotagmin-2-like)
